Organism: Pseudooceanicola nitratireducens. Proteins placed by automatic annotation (unreviewed entries).

Sub-pathway: glycine from L-serine
Step 1 of 1: glycine hydroxymethyltransferase (EC 2.1.2.1). Genes: glyA (SAMN05421762_1411, A0A1I1KC32)
  (6R)-5,10-methylene-5,6,7,8-tetrahydrofolate + glycine + H2O = (6S)-5,6,7,8-tetrahydrofolate + L-serine [RHEA:15481]

Pathway: glycine biosynthesis (amino-acid biosynthesis) in Pseudooceanicola nitratireducens.
